Monoterpenoid biosynthesis - Brassica rapa (field mustard)
KEGG pathway brp00902
Organism: Brassica rapa (field mustard) (Eukaryotes > Plants > Eudicots > Mustard family)
Projected from a reference pathway through KEGG orthologs, so not all of it need apply to this organism.
Class: Metabolism > Metabolism of terpenoids and polyketides

## Reactions
Geranyl diphosphate => Myrcene. Geranyl diphosphate <=> Myrcene + Diphosphate (R02009, EC 4.2.3.15). Catalysed by myrcene/ocimene synthase: 103858582, 103858386.
(-)-Menthone => (+)-Neomenthol. (+)-Neomenthol + NADP+ <=> (-)-Menthone + NADPH + H+ (R02548, EC 1.1.1.208). Catalysed by (+)-neomenthol dehydrogenase: 103841948, 103862836.
Geranyl diphosphate => (-)-alpha-Terpineol. Geranyl diphosphate + H2O <=> (-)-alpha-Terpineol + Diphosphate (R06421, EC 4.2.3.108). Catalysed by 1,8-cineole synthase: 103875348, 103875347.
(-)-alpha-Terpineol <=> 1,8-Cineole (R06422, EC 4.2.3.108). Catalysed by 1,8-cineole synthase: 103875348, 103875347.
